Organism: Microbacteriaceae bacterium SG E 30 P1, genome GCA_020535405.1 (Actinomycetota); 9 of 10 orthologous groups of one pathway present.

- PyrB, Asparta (COG0540; Hte carbamoyltransferase, catalytic subunit): LH407_00180 (UDF13322.1, 314 aa)
- AllB, Dihydroorotase (COG0044; EC 3.5.2.3): LH407_00185 (UDF13323.1, 433 aa), LH407_11370 (UDF12748.1, 440 aa), LH407_11885 (UDF12846.1, 478 aa)
  (S)-dihydroorotate + H2O = N-carbamoyl-L-aspartate + H(+)
- PyrD, Dihydroorotate dehydrogenase (COG0167; EC 1.3.5.2): LH407_00915 (UDF13452.1, 348 aa)
  (S)-dihydroorotate + a quinone = orotate + a quinol
- PyrE, Orotate phosphoribosyltransferase (COG0461; EC 2.4.2.10): LH407_06670 (UDF14540.1, 183 aa)
  orotidine 5'-phosphate + diphosphate = orotate + 5-phospho-alpha-D-ribose 1-diphosphate
- PyrF, Orotidine-5'-phosphate decarboxylase (COG0284; EC 4.1.1.23): LH407_00205 (UDF13327.1, 280 aa)
  orotidine 5'-phosphate + H(+) = UMP + CO2
- Adk, Adenylate kinase (COG0563; EC 2.7.4.3): LH407_05465 (UDF14310.1, 205 aa)
  AMP + ATP = 2 ADP
- PyrH, Uridylate kinase (COG0528; EC 2.7.4.22): LH407_12190 (UDF12905.1, 238 aa)
  UMP + ATP = UDP + ADP
- Ndk, Nucleoside diphosphate kinase (COG0105; EC 2.7.4.6): LH407_13100 (UDF13080.1, 138 aa)
  (1) a ribonucleoside 5'-diphosphate + ATP = a ribonucleoside 5'-triphosphate + ADP. (2) a 2'-deoxyribonucleoside 5'-diphosphate + ATP = a 2'-deoxyribonucleoside 5'-triphosphate + ADP
- PyrG, CTP synthase (UTP-ammonia lyase) (COG0504; EC 6.3.4.2): LH407_01420 (UDF13540.1, 565 aa)
  UTP + L-glutamine + ATP + H2O = CTP + L-glutamate + ADP + phosphate + 2 H(+)
Not found in this genome: PyrC (COG0418)

Pathway or system: Pyrimidine biosynthesis.
